Organism: Gluconacetobacter tumulisoli. Proteins placed by automatic annotation (unreviewed entries).

Member: enoyl-[acyl-carrier-protein] reductase (NADH) (EC 1.3.1.9). Genes: fabI (HLH28_02000, A0A7W4PN10)
  a 2,3-saturated acyl-[ACP] + NAD(+) = a (2E)-enoyl-[ACP] + NADH + H(+) [RHEA:10240]
Member: beta-ketoacyl-[acyl-carrier-protein] synthase III (EC 2.3.1.180). Genes: fabH (HLH28_15105, A0A7W4K9M5)
  malonyl-[ACP] + acetyl-CoA + H(+) = 3-oxobutanoyl-[ACP] + CO2 + CoA [RHEA:12080]
Member: 3-oxoacyl-[acyl-carrier-protein] reductase (EC 1.1.1.100). Genes: fabG (HLH28_15625, A0A7W4K9S9)
  a (3R)-hydroxyacyl-[ACP] + NADP(+) = a 3-oxoacyl-[ACP] + NADPH + H(+) [RHEA:17397]
Member: beta-ketoacyl-[acyl-carrier-protein] synthase I (EC 2.3.1.41); beta-ketoacyl-[acyl-carrier-protein] synthase II (EC 2.3.1.179). Genes: fabF (HLH28_15615, A0A7W4K9T0)
  a fatty acyl-[ACP] + malonyl-[ACP] + H(+) = a 3-oxoacyl-[ACP] + holo-[ACP] + CO2 [RHEA:22836]
  (9Z)-hexadecenoyl-[ACP] + malonyl-[ACP] + H(+) = 3-oxo-(11Z)-octadecenoyl-[ACP] + holo-[ACP] + CO2 [RHEA:55040]
Other members. Genes: HLH28_11585 (A0A7W4K8B9), acpP (HLH28_15620, A0A7W4K9X1), HLH28_04500 (A0A7W4PJY2)

Pathway: fatty acid biosynthesis (lipid metabolism) in Gluconacetobacter tumulisoli.
